Pathway: Riboflavin metabolism - Hymenobacter oligotrophus
KEGG pathway hyh00740
Organism: Hymenobacter oligotrophus (Prokaryotes > Bacteria > Bacteroidota > Hymenobacter)
Derived from the reference map by orthology, which does not show that the pathway is active here.
Class: Metabolism > Metabolism of cofactors and vitamins

Riboflavin biosynthesis, plants and bacteria, GTP => riboflavin/FMN/FAD (module M00125, partly present)
Step 1: GTP => 2,5-Diamino-6-(5-phospho-D-ribosylamino)pyrimidin-4(3H)-one. GTP + 4 H2O <=> Formate + 2,5-Diamino-6-(5-phospho-D-ribosylamino)pyrimidin-4(3H)-one + 2 Orthophosphate (R00425, EC 3.5.4.25). Catalysed by 3,4-dihydroxy 2-butanone 4-phosphate synthase / GTP cyclohydrolase II: D3Y59_05185.
Step 2: 2,5-Diamino-6-(5-phospho-D-ribosylamino)pyrimidin-4(3H)-one => 5-Amino-6-(5'-phosphoribosylamino)uracil. 2,5-Diamino-6-(5-phospho-D-ribosylamino)pyrimidin-4(3H)-one + H2O <=> 5-Amino-6-(5'-phosphoribosylamino)uracil + Ammonia (R03459, EC 3.5.4.26). Catalysed by diaminohydroxyphosphoribosylaminopyrimidine deaminase / 5-amino-6-(5-phosphoribosylamino)uracil reductase: ribD (D3Y59_14120).
Step 3: 5-Amino-6-(5'-phosphoribosylamino)uracil => 5-Amino-6-(5'-phospho-D-ribitylamino)uracil. 5-Amino-6-(5'-phospho-D-ribitylamino)uracil + NADP+ <=> 5-Amino-6-(5'-phosphoribosylamino)uracil + NADPH + H+ (R03458, EC 1.1.1.193). Catalysed by diaminohydroxyphosphoribosylaminopyrimidine deaminase / 5-amino-6-(5-phosphoribosylamino)uracil reductase: ribD.
Step 4: 5-Amino-6-(5'-phospho-D-ribitylamino)uracil => 5-Amino-6-(1-D-ribitylamino)uracil. Reaction R07280. No gene is listed for this step.
Step 5: New starting compound: D-Ribulose 5-phosphate => L-3,4-Dihydroxybutan-2-one 4-phosphate. D-Ribulose 5-phosphate <=> L-3,4-Dihydroxybutan-2-one 4-phosphate + Formate (R07281, EC 4.1.99.12). Catalysed by 3,4-dihydroxy 2-butanone 4-phosphate synthase / GTP cyclohydrolase II: D3Y59_05185.
Step 6: 5-Amino-6-(1-D-ribitylamino)uracil + L-3,4-Dihydroxybutan-2-one 4-phosphate => 6,7-Dimethyl-8-(D-ribityl)lumazine. 5-Amino-6-(1-D-ribitylamino)uracil + L-3,4-Dihydroxybutan-2-one 4-phosphate <=> 6,7-Dimethyl-8-(D-ribityl)lumazine + 2 H2O + Orthophosphate (R04457, EC 2.5.1.78). Catalysed by 6,7-dimethyl-8-ribityllumazine synthase: D3Y59_13670.
Step 7: 6,7-Dimethyl-8-(D-ribityl)lumazine => Riboflavin. 2 6,7-Dimethyl-8-(D-ribityl)lumazine <=> Riboflavin + 5-Amino-6-(1-D-ribitylamino)uracil (R00066, EC 2.5.1.9). Catalysed by riboflavin synthase: D3Y59_04120.
Step 8: Riboflavin => FMN. ATP + Riboflavin <=> ADP + FMN (R00549, EC 2.7.1.26). Catalysed by riboflavin kinase / FMN adenylyltransferase: D3Y59_00505.
Step 9: FMN => FAD. ATP + FMN <=> Diphosphate + FAD (R00161, EC 2.7.7.2). Catalysed by riboflavin kinase / FMN adenylyltransferase: D3Y59_00505.

Further reactions
- FMN => Riboflavin. FMN + H2O <=> Riboflavin + Orthophosphate (R00548, EC 3.1.3.2). Catalysed by tartrate-resistant acid phosphatase type 5: D3Y59_01045.
- Dimethylallyl diphosphate => Dimethylallyl phosphate. Dimethylallyl diphosphate + H2O <=> Dimethylallyl phosphate + Orthophosphate (R12896, EC 3.6.1.-). Catalysed by ADP-ribose diphosphatase: D3Y59_02545, D3Y59_03675.
